L-alanine degradation via transaminase pathway in Rhamnella rubrinervis

Class: Amino-acid degradation. Proteins placed by automatic annotation (unreviewed entries).

Sub-pathway: pyruvate from L-alanine
Step 1 of 1: alanine--glyoxylate transaminase (EC 2.6.1.44); glycine transaminase (EC 2.6.1.4). Genes: FNV43_RR25940 (A0A8K0DHX0)
  glyoxylate + L-alanine = glycine + pyruvate [RHEA:24248]
  glycine + 2-oxoglutarate = glyoxylate + L-glutamate [RHEA:14089]

Not placed at a step:
Other members. Genes: FNV43_RR08050 (A0A8K0MN09)
